One subsystem of Gut microbiome atlas model msp_1613, a genome-scale metabolic model of unclassified Selenomonadaceae (metagenomic species pangenome msp_1613): 8 reactions.
The model file names no subsystems; reactions are grouped by the subsystem or pathway that their identifiers have in BiGG, VMH, KEGG or MetaCyc, so a group may be only a fragment of its pathway.

1. Taurocholate amidohydrolase, EC 3.5.1.24
   H2O + Taurocholate <-> Taurine + Cholate  (cytosol)

2. chenodeoxycholoyltaurine amidohydrolase, EC 3.5.1.24, 3.5.1.74
   H2O + Taurochenodeoxycholate <-> Taurine + Chenodiol  (cytosol)

3. Glycochenodeoxycholate amidohydrolase, EC 3.5.1.24
   H2O + Glycochenodeoxycholate <-> Glycine + Chenodiol  (cytosol)

4. Glycocholate amidohydrolase, EC 3.5.1.24
   H2O + Glycocholate <-> Glycine + Cholate  (cytosol)

5. 3alpha,7alpha-Dihydroxy-5beta-cholestane:NAD+ oxidoreductase, EC 1.1.1.50, 1.1.1.53
   NADH + H+ + 7alpha-Hydroxy-5beta-cholestan-3-one -> NAD + 5beta-Cholestane-3alpha,7alpha-diol  (cytosol)

6. 3alpha,7alpha-Dihydroxy-5beta-cholestane:NADP+ oxidoreductase, EC 1.1.1.50, 1.1.1.53
   NADPH + H+ + 7alpha-Hydroxy-5beta-cholestan-3-one -> NADP + 5beta-Cholestane-3alpha,7alpha-diol  (cytosol)

7. 3alpha,7alpha,12alpha-Trihydroxy-5beta-cholestane:NAD+, EC 1.1.1.50, 1.1.1.53
   NADH + H+ + 7alpha,12alpha-Dihydroxy-5beta-cholestan-3-one -> NAD + 3alpha,7alpha,12alpha-Trihydroxycoprostane  (cytosol)

8. 3alpha,7alpha,12alpha-Trihydroxy-5beta-cholestane:NADP+, EC 1.1.1.50, 1.1.1.53
   NADPH + H+ + 7alpha,12alpha-Dihydroxy-5beta-cholestan-3-one -> NADP + 3alpha,7alpha,12alpha-Trihydroxycoprostane  (cytosol)

Subsystem: Primary bile acid biosynthesis